Cellular respiration > oxidative phosphorylation > ATP synthase complex
Malus domestica, MapMan bin assignment (PLAZA 5.0)

Identifier: 2.4.6
Parent bin: Cellular respiration > oxidative phosphorylation
Child terms with annotated genes: Cellular respiration > oxidative phosphorylation > ATP synthase complex > membrane MF0 subcomplex (10); Cellular respiration > oxidative phosphorylation > ATP synthase complex > peripheral MF1 subcomplex (10); Cellular respiration > oxidative phosphorylation > ATP synthase complex > assembly (6)

Cellular respiration > oxidative phosphorylation > ATP synthase complex > membrane MF0 subcomplex (10):
MD01G1124900, MD01G1130700, MD02G1073700, MD02G1208400, MD03G1096900, MD07G1178800, MD08G1044300, MD09G1195500, MD11G1143400, MD15G1203200

Cellular respiration > oxidative phosphorylation > ATP synthase complex > peripheral MF1 subcomplex (10):
- MD07G1010400
- MD06G1043000
- MD07G1092700
- MD14G1211800
- MD02G1312800
- MD00G1142200
- MD02G1222900
- MD06G1202600
- MD16G1033600
- MD09G1158500

Cellular respiration > oxidative phosphorylation > ATP synthase complex > assembly (6):
MD09G1019000, MD11G1152100, MD05G1306300, MD17G1019600, MD03G1130500, MD10G1285300
